A KEGG organism pathway
Organism: Daphnia pulicaria (Eukaryotes > Animals > other Arthropods > Crustaceans)
Derived from the reference map by orthology, which does not show that the pathway is active here.

Genes
- 124329068: NPC intracellular cholesterol transporter 1-like isoform X1 [K12385]
- 124338087: NPC intracellular cholesterol transporter 1-like isoform X1 [K12385]
- 124311207: uncharacterized protein LOC124311207 [K12385]
- Fas2 (124340636): fasciclin-2-like isoform X1 [K06491]

This pathway is Virion - Ebolavirus, Lyssavirus and Morbillivirus - Daphnia pulicaria.
KEGG pathway dpz03265
Class: Genetic Information Processing > Information processing in viruses
